Exchange/demand reaction in Bacteroides fragilis ERR1204056
Subsystem of AGORA2 Bacteroides fragilis ERR1204056, a genome-scale metabolic model of Bacteroides fragilis ERR1204056, version 2.01. It holds 138 reactions and 104 genes.

1. Demand for ATP, Cytosolic
   ATP + H2O => ADP + H+ + phosphate  (cytosol)

2. DNA replication
   => DNA replication  (cytosol)
   Genes: ERR1204056.contigs.RAST.CDS.2973 and unknown genes and ERR1204056.contigs.RAST.CDS.4420 and (ERR1204056.contigs.RAST.CDS.1806 or ERR1204056.contigs.RAST.CDS.137 or ERR1204056.contigs.RAST.CDS.1394) and ERR1204056.contigs.RAST.CDS.1144 and unknown gene and ERR1204056.contigs.RAST.CDS.210 and ERR1204056.contigs.RAST.CDS.2510 and unknown gene and ERR1204056.contigs.RAST.CDS.1788 and unknown gene and ERR1204056.contigs.RAST.CDS.1060 and unknown gene and ERR1204056.contigs.RAST.CDS.725 and ERR1204056.contigs.RAST.CDS.701 and unknown gene and (ERR1204056.contigs.RAST.CDS.254 or ERR1204056.contigs.RAST.CDS.342 or ERR1204056.contigs.RAST.CDS.743 or ERR1204056.contigs.RAST.CDS.4053 or ERR1204056.contigs.RAST.CDS.431 or ERR1204056.contigs.RAST.CDS.2068 or ERR1204056.contigs.RAST.CDS.7) and ERR1204056.contigs.RAST.CDS.1611 and ERR1204056.contigs.RAST.CDS.1130 and ERR1204056.contigs.RAST.CDS.1136 and ERR1204056.contigs.RAST.CDS.4061 and ERR1204056.contigs.RAST.CDS.2229

3. Protein biosynthesis
   => Protein biosynthesis  (cytosol)
   Genes: ERR1204056.contigs.RAST.CDS.2932 and unknown gene and ERR1204056.contigs.RAST.CDS.2680 and ERR1204056.contigs.RAST.CDS.1648 and ERR1204056.contigs.RAST.CDS.2925 and ERR1204056.contigs.RAST.CDS.4077 and unknown gene and ERR1204056.contigs.RAST.CDS.2927 and unknown gene and ERR1204056.contigs.RAST.CDS.3607 and ERR1204056.contigs.RAST.CDS.3499 and ERR1204056.contigs.RAST.CDS.2301 and ERR1204056.contigs.RAST.CDS.2946 and ERR1204056.contigs.RAST.CDS.4120 and ERR1204056.contigs.RAST.CDS.2933 and ERR1204056.contigs.RAST.CDS.2263 and ERR1204056.contigs.RAST.CDS.4475 and ERR1204056.contigs.RAST.CDS.624 and ERR1204056.contigs.RAST.CDS.1161 and ERR1204056.contigs.RAST.CDS.3690 and ERR1204056.contigs.RAST.CDS.4226 and ERR1204056.contigs.RAST.CDS.2679 and ERR1204056.contigs.RAST.CDS.2919 and ERR1204056.contigs.RAST.CDS.2719 and ERR1204056.contigs.RAST.CDS.2929 and ERR1204056.contigs.RAST.CDS.2955 and ERR1204056.contigs.RAST.CDS.1162 and ERR1204056.contigs.RAST.CDS.2945 and ERR1204056.contigs.RAST.CDS.1273 and ERR1204056.contigs.RAST.CDS.3609 and ERR1204056.contigs.RAST.CDS.2917 and ERR1204056.contigs.RAST.CDS.4075 and ERR1204056.contigs.RAST.CDS.1111 and ERR1204056.contigs.RAST.CDS.2924 and ERR1204056.contigs.RAST.CDS.2918 and ERR1204056.contigs.RAST.CDS.2938 and ERR1204056.contigs.RAST.CDS.2914 and ERR1204056.contigs.RAST.CDS.2969 and ERR1204056.contigs.RAST.CDS.2939 and ERR1204056.contigs.RAST.CDS.3608 and ERR1204056.contigs.RAST.CDS.823 and ERR1204056.contigs.RAST.CDS.3632 and ERR1204056.contigs.RAST.CDS.4289 and ERR1204056.contigs.RAST.CDS.2937 and ERR1204056.contigs.RAST.CDS.2935 and ERR1204056.contigs.RAST.CDS.4033 and ERR1204056.contigs.RAST.CDS.2964 and ERR1204056.contigs.RAST.CDS.658 and ERR1204056.contigs.RAST.CDS.1270 and ERR1204056.contigs.RAST.CDS.2928 and ERR1204056.contigs.RAST.CDS.2923 and ERR1204056.contigs.RAST.CDS.2956 and unknown gene and ERR1204056.contigs.RAST.CDS.699 and ERR1204056.contigs.RAST.CDS.2926 and ERR1204056.contigs.RAST.CDS.1875 and ERR1204056.contigs.RAST.CDS.3613 and ERR1204056.contigs.RAST.CDS.968 and ERR1204056.contigs.RAST.CDS.2957 and ERR1204056.contigs.RAST.CDS.2934 and ERR1204056.contigs.RAST.CDS.2916 and unknown gene and ERR1204056.contigs.RAST.CDS.2943 and ERR1204056.contigs.RAST.CDS.2942 and ERR1204056.contigs.RAST.CDS.1271 and ERR1204056.contigs.RAST.CDS.2681 and unknown gene and ERR1204056.contigs.RAST.CDS.4076 and ERR1204056.contigs.RAST.CDS.2930 and ERR1204056.contigs.RAST.CDS.2414 and ERR1204056.contigs.RAST.CDS.2940 and ERR1204056.contigs.RAST.CDS.415 and ERR1204056.contigs.RAST.CDS.1061 and ERR1204056.contigs.RAST.CDS.1716 and ERR1204056.contigs.RAST.CDS.2941 and ERR1204056.contigs.RAST.CDS.2936 and ERR1204056.contigs.RAST.CDS.2931

4. RNA transcription
   => RNA transcription  (cytosol)
   Genes: ERR1204056.contigs.RAST.CDS.2915 and ERR1204056.contigs.RAST.CDS.2615 and ERR1204056.contigs.RAST.CDS.1033 and unknown genes and ERR1204056.contigs.RAST.CDS.2954 and unknown gene and ERR1204056.contigs.RAST.CDS.1135 and ERR1204056.contigs.RAST.CDS.3869 and ERR1204056.contigs.RAST.CDS.1713 and unknown gene and ERR1204056.contigs.RAST.CDS.2953 and ERR1204056.contigs.RAST.CDS.986

Boundary reactions, cytosol, leaves the system: 4-Hydroxy-benzyl alcohol; 5-deoxyribose; 5-Methylthio-D-ribose.

Boundary reactions, extracellular space, both ways: meso-2,6-Diaminoheptanedioate; 2-Oxobutanoate; 4-Aminobutanoate; 7-Dehydrochenodeoxycholate; 3alpha,12alpha-Dihydroxy-7-oxo-5beta-cholanate; chenodeoxycholate; lithocholate; Tyr-194 of apo-glycogenin protein (primer for glycogen synthesis); Acetate; N-acetylneuraminate; Adenine; Adenosine; Adenosylcobalamin; L-alanine; Amylopectin, 900 repeat units; amylose (n=300 repeat units, alpha-1,4-glc); L-arabinose; Arabinoxylan; Arabinotriose; L-arginine; Arsenobetaine; benzoate; Benzamide; calcium(2+); Cob(I)alamin; Cob(II)alamin; Cadmium; Cholate; Citrate; Chloride; Carbon dioxide; Co2+; chromate; crotonobetaine; Cu2+; L-cysteine; Cytidine; 2-deoxyadenosine; deoxycholic acid; Deoxycytidine; Dextrin; Deoxyguanosine; Deoxyinosine; Dimethylamine; Deoxyuridine; Fe2+; Fe3+; Formate; D-Fructose; Fumarate; D-Galactose; D-Galacturonate; D-Glucosamine; gamma-butyrobetaine; glycolaldehyde; D-glucose; D-glucuronate; L-glutamate; glycine betaine; Glycerol; glycogen, structure 2 (glycogenin-1,6-{7[1,4-Glc], 4[1,4-Glc]}); glycogen, structure 4 (glycogenin-1,6-{2[1,4-Glc], [1,4-Glc]}); glycogen, structure 5 (glycogenin-2[1,4-Glc]); Guanosine; Oxidized glutathione; proton; Hydrogen; Water; Hydrogen sulfide; Hg2+; Hypoxanthine; Indole; Inosine; Isobutyrate, 2-Methylpropanoate; Isocaproate; Isovalerate, 3-Methylbutanoate; potassium; Kestose (2 fru, 1 glc inulin-type fructo-oligosaccharide); Kestopentaose (4 fru, 1 glc inulin-type fructo-oligosaccharide); Kestotetraose (3 fru, 1 glc inulin-type fructo-oligosaccharide); D-lactate; L-lactate; Lactose; L-leucine; L-lysine; Maltose; maltotriose; D-Mannose; mannotriose (beta-1,4); Melibiose; L-methionine; magnesium; Mn2+; Menaquinone 7; Menaquinone 8; Sodium; Ammonium; O2; phenylacetate; Lead; L-phenylalanine; Protoheme; hydrogenphosphate; Propionate; Diphosphate; L-proline; Putrescine; Pyruvate; Raffinose; L-serine; sulfate; Spermidine; starch, structure 1 (1,6-{7[1,4-Glc], 4[1,4-Glc]}); starch, structure 2 (1,6-{2[1,4-Glc], [1,4-Glc]}); Stachyose; Succinate; Sucrose; Thymidine; L-tryptophan; thiosulfate(2-); tetradecanoate (n-C14:0); uracil; Urea; Uridine; L-valine; Xanthine; aldehydo-D-xylose; Xylooligosaccharide, xylotetraose; Zinc.

Boundary reactions, cytosol, both ways: Produced biomass; Reduced glutathione.